Organism: Hydrocarboniclastica marina. Proteins placed by automatic annotation (unreviewed entries).

Sub-pathway: acetoacetate from (S)-3-hydroxy-3-methylglutaryl-CoA
Step 1 of 1: hydroxymethylglutaryl-CoA lyase (EC 4.1.3.4). Genes: soil367_05290 (A0A4V1D8J3)
  (3S)-3-hydroxy-3-methylglutaryl-CoA = acetoacetate + acetyl-CoA [RHEA:24404]

Pathway: (S)-3-hydroxy-3-methylglutaryl-CoA degradation (metabolic intermediate metabolism) in Hydrocarboniclastica marina.
